Organism: Cucumis sativus L.
Source: MapMan bin assignment (PLAZA 5.0)

Genes assigned to this bin (1):
- CsaV3_3G015300

MapMan bin: Carbohydrate metabolism > galactose metabolism > D-galactokinase
Identifier: 3.7.1
Parent bin: Carbohydrate metabolism > galactose metabolism
